Menaquinone biosynthesis in Falsigemmobacter faecalis

Class: Quinol/quinone metabolism. Proteins placed by automatic annotation (unreviewed entries).

Sub-pathway: menaquinol from 1,4-dihydroxy-2-naphthoate
Step 2 of 2: demethylmenaquinone methyltransferase (EC 2.1.1.163); 2-methoxy-6-polyprenyl-1,4-benzoquinol methylase (EC 2.1.1.201). Genes: ubiE (EG244_05740, A0A3P3DVF2)
  a 2-demethylmenaquinol + S-adenosyl-L-methionine = a menaquinol + S-adenosyl-L-homocysteine + H(+) [RHEA:42640]
  a 2-methoxy-6-(all-trans-polyprenyl)benzene-1,4-diol + S-adenosyl-L-methionine = a 5-methoxy-2-methyl-3-(all-trans-polyprenyl)benzene-1,4-diol + S-adenosyl-L-homocysteine + H(+) [RHEA:28286]
